One subsystem of AGORA2 Klebsiella oxytoca JKo3, a genome-scale metabolic model of Klebsiella oxytoca JKo3, version 2.01: 69 reactions and 52 genes.
Reactions are grouped by the subsystem they have in other AGORA2 strains.

1. 2,3-Cyclic UMP 3-nucleotidohydrolase, EC 3.1.4.16
   2,3-cyclic UMP(1-) + H2O -> 3-UMP(2-) + H+  (cytoplasm)
   Genes: Klebsiella_oxytoca_JKo3__.RAST.CDS.454
   MetaNetX MNXR34

2. 2,3-Cyclic CMP 3-nucleotidohydrolase, EC 3.1.4.16
   2,3-Cyclic CMP + H2O -> 3-cmp + H+  (cytoplasm)
   Genes: Klebsiella_oxytoca_JKo3__.RAST.CDS.454
   MetaNetX MNXR35

3. 2,3-Cyclic AMP 3-nucleotidohydrolase, EC 3.1.4.16
   2,3-Cyclic AMP + H2O -> 3-AMP(2-) + H+  (cytoplasm)
   Genes: Klebsiella_oxytoca_JKo3__.RAST.CDS.454
   MetaNetX MNXR36

4. 2,3-Cyclic GMP 3-nucleotidohydrolase, EC 3.1.4.16
   2,3-Cyclic GMP + H2O -> 3-GMP + H+  (cytoplasm)
   Genes: Klebsiella_oxytoca_JKo3__.RAST.CDS.454
   MetaNetX MNXR37

5. Adenylate Kinase, EC 2.7.4.3
   AMP + ATP <-> 2 ADP  (cytoplasm)
   Genes: Klebsiella_oxytoca_JKo3__.RAST.CDS.1327
   Rhea 12976; KEGG R00127; MetaNetX MNXR95450

6. Adenylate Cyclase, EC 4.6.1.1
   ATP -> 3,5-cyclic AMP(1-) + Diphosphate  (cytoplasm)
   Genes: Klebsiella_oxytoca_JKo3__.RAST.CDS.162 or Klebsiella_oxytoca_JKo3__.RAST.CDS.5033 or Klebsiella_oxytoca_JKo3__.RAST.CDS.162 or Klebsiella_oxytoca_JKo3__.RAST.CDS.5033
   Rhea 15392; KEGG R00089; MetaNetX MNXR95444

7. ADPribose Diphosphatase, EC 3.6.1.13
   ADPribose + H2O -> AMP + 2 H+ + alpha-D-Ribose 5-phosphate  (cytoplasm)
   Genes: Klebsiella_oxytoca_JKo3__.RAST.CDS.5731 or Klebsiella_oxytoca_JKo3__.RAST.CDS.5019
   MetaNetX MNXR95480

8. AMP nucleosidase, EC 3.2.2.4
   AMP + H2O -> Adenine + alpha-D-Ribose 5-phosphate  (cytoplasm)
   Genes: Klebsiella_oxytoca_JKo3__.RAST.CDS.3772
   MetaNetX MNXR68363

9. adenine deaminase, EC 3.5.4.2
   Adenine + H2O + H+ -> Hypoxanthine + Ammonium  (cytoplasm)
   Genes: Klebsiella_oxytoca_JKo3__.RAST.CDS.3966
   Rhea 23691; KEGG R01244; MetaNetX MNXR95443

10. hypoxanthine dehydrogenase, EC 1.17.1.4
   H2O + Hypoxanthine + NAD+ -> H+ + NADH + Xanthine  (cytoplasm)
   Genes: Klebsiella_oxytoca_JKo3__.RAST.CDS.3499 or Klebsiella_oxytoca_JKo3__.RAST.CDS.3498
   Rhea 24673; KEGG R01768; MetaNetX MNXR100747

11. Purine-Nucleoside Phosphorylase (Xanthosine), EC 2.4.2.-, 2.4.2.1
   phosphate + xanthosine <-> alpha-D-Ribose 1-phosphate + Xanthine  (cytoplasm)
   Genes: Klebsiella_oxytoca_JKo3__.RAST.CDS.732 or Klebsiella_oxytoca_JKo3__.RAST.CDS.1384 or Klebsiella_oxytoca_JKo3__.RAST.CDS.2247 or Klebsiella_oxytoca_JKo3__.RAST.CDS.4289
   Rhea 27641; KEGG R02297; MetaNetX MNXR103349

12. Purine-Nucleoside Phosphorylase (Adenosine), EC 2.4.2.1
   Adenosine + phosphate <-> Adenine + alpha-D-Ribose 1-phosphate  (cytoplasm)
   Genes: Klebsiella_oxytoca_JKo3__.RAST.CDS.732 or Klebsiella_oxytoca_JKo3__.RAST.CDS.1384 or Klebsiella_oxytoca_JKo3__.RAST.CDS.2247 or Klebsiella_oxytoca_JKo3__.RAST.CDS.4289
   Rhea 27645; KEGG R01561; MetaNetX MNXR103343

13. Ap4A hydrolase, EC 3.6.1.41
   P(1),P(4)-bis(5-adenosyl) tetraphosphate(4-) + H2O -> 2 ADP + 2 H+  (cytoplasm)
   Genes: Klebsiella_oxytoca_JKo3__.RAST.CDS.806
   MetaNetX MNXR734

14. 3, 5-Bisphosphate Nucleotidase, EC 3.1.3.7, 3.1.3.97
   H2O + adenosine 3,5-bismonophosphate(4-) -> AMP + phosphate  (cytoplasm)
   Genes: Klebsiella_oxytoca_JKo3__.RAST.CDS.456
   Rhea 10043; KEGG R00188; MetaNetX MNXR96321

15. ATPcytidine 5-Phosphotransferase, EC 2.7.1.213, 2.7.1.48
   ATP + Cytidine -> ADP + CMP + H+  (cytoplasm)
   Genes: Klebsiella_oxytoca_JKo3__.RAST.CDS.3895
   Rhea 24677; KEGG R00513; MetaNetX MNXR97041

16. cytidine kinase (GTP), EC 2.7.1.213, 2.7.1.48
   Cytidine + GTP -> CMP + GDP + H+  (cytoplasm)
   Genes: Klebsiella_oxytoca_JKo3__.RAST.CDS.3895
   Rhea 28165; KEGG R00517; MetaNetX MNXR97042

17. Cytidylate Kinase (CMP), EC 2.7.4.14, 2.7.4.25
   ATP + CMP <-> ADP + CDP  (cytoplasm)
   Genes: Klebsiella_oxytoca_JKo3__.RAST.CDS.1926
   Rhea 11603; KEGG R00512; MetaNetX MNXR97047

18. Nucleoside-Diphosphate Kinase (ATP:CDP), EC 2.7.4.6
   ATP + CDP <-> ADP + CTP  (cytoplasm)
   Genes: Klebsiella_oxytoca_JKo3__.RAST.CDS.4390
   Rhea 25240; KEGG R00570; MetaNetX MNXR101936

19. dCTP deaminase, EC 3.5.4.13
   CTP + H2O + H+ -> Ammonium + UTP  (cytoplasm)
   Genes: Klebsiella_oxytoca_JKo3__.RAST.CDS.3894
   MetaNetX MNXR82167

20. CTP Synthase (NH3), EC 6.3.4.2
   ATP + Ammonium + UTP -> ADP + CTP + 2 H+ + phosphate  (cytoplasm)
   Genes: Klebsiella_oxytoca_JKo3__.RAST.CDS.2248 or Klebsiella_oxytoca_JKo3__.RAST.CDS.4675 or Klebsiella_oxytoca_JKo3__.RAST.CDS.2005
   Rhea 16600; KEGG R00571; MetaNetX MNXR96944

21. ribonucleoside-triphosphate reductase (CTP), EC 1.17.4.2
   CTP + Reduced thioredoxin -> dCTP + H2O + Oxidized thioredoxin  (cytoplasm)
   Genes: Klebsiella_oxytoca_JKo3__.RAST.CDS.501
   KEGG R02022; MetaNetX MNXR104076

22. dCTP deaminase, EC 3.5.4.13
   dCTP + H2O + H+ -> dUTP + Ammonium  (cytoplasm)
   Genes: Klebsiella_oxytoca_JKo3__.RAST.CDS.3894
   Rhea 22683; KEGG R02325; MetaNetX MNXR97201

23. Nucleoside-Diphosphate Kinase (ATP:dUDP), EC 2.7.4.6
   ATP + dUDP <-> ADP + dUTP  (cytoplasm)
   Genes: Klebsiella_oxytoca_JKo3__.RAST.CDS.4390
   Rhea 28585; KEGG R02331; MetaNetX MNXR101938

24. Nucleoside-Diphosphate Kinase (ATP:dCDP), EC 2.7.4.6
   ATP + dCDP <-> ADP + dCTP  (cytoplasm)
   Genes: Klebsiella_oxytoca_JKo3__.RAST.CDS.4390
   Rhea 27681; KEGG R02326; MetaNetX MNXR101939

25. UTPcytidine 5-phosphotransferase, EC 2.7.1.48
   Cytidine + UTP -> CMP + H+ + UDP  (cytoplasm)
   Genes: Klebsiella_oxytoca_JKo3__.RAST.CDS.3895
   MetaNetX MNXR73672

26. Nucleoside-Diphosphate Kinase (ATP:UDP), EC 2.7.4.6
   ATP + UDP <-> ADP + UTP  (cytoplasm)
   Genes: Klebsiella_oxytoca_JKo3__.RAST.CDS.4390
   Rhea 25101; KEGG R00156; MetaNetX MNXR101935

27. ribonucleoside-triphosphate reductase (UTP), EC 1.17.4.2
   Reduced thioredoxin + UTP -> dUTP + H2O + Oxidized thioredoxin  (cytoplasm)
   Genes: Klebsiella_oxytoca_JKo3__.RAST.CDS.501
   KEGG R02023; MetaNetX MNXR104079

28. Ribonucleoside-Diphosphate Reductase (CDP), EC 1.17.4.1
   CDP + Reduced thioredoxin -> dCDP + H2O + Oxidized thioredoxin  (cytoplasm)
   Genes: Klebsiella_oxytoca_JKo3__.RAST.CDS.4158 or Klebsiella_oxytoca_JKo3__.RAST.CDS.6216 or (Klebsiella_oxytoca_JKo3__.RAST.CDS.4519 and Klebsiella_oxytoca_JKo3__.RAST.CDS.4521 and Klebsiella_oxytoca_JKo3__.RAST.CDS.4520) or Klebsiella_oxytoca_JKo3__.RAST.CDS.6217 or Klebsiella_oxytoca_JKo3__.RAST.CDS.4157
   KEGG R02024; MetaNetX MNXR104064

29. Cytidylate Kinase (dCMP), EC 2.7.4.13, 2.7.4.14, 2.7.4.25
   ATP + dCMP <-> ADP + dCDP  (cytoplasm)
   Genes: Klebsiella_oxytoca_JKo3__.RAST.CDS.1926
   Rhea 25097; KEGG R01665; MetaNetX MNXR97053

30. Deoxyguanylate Kinase (dGMP:ATP), EC 2.7.4.12, 2.7.4.13, 2.7.4.8
   ATP + dGMP <-> ADP + dGDP  (cytoplasm)
   Genes: Klebsiella_oxytoca_JKo3__.RAST.CDS.5688 or Klebsiella_oxytoca_JKo3__.RAST.CDS.352
   Rhea 12700; KEGG R02090; MetaNetX MNXR97320

31. Nucleoside-Diphosphate Kinase (ATP:dGDP), EC 2.7.4.6
   ATP + dGDP <-> ADP + dGTP  (cytoplasm)
   Genes: Klebsiella_oxytoca_JKo3__.RAST.CDS.4390
   Rhea 27693; KEGG R01857; MetaNetX MNXR96118

32. Nucleoside triphosphate tripolyhydrolase, EC 3.1.5.1
   dGTP + H2O -> Deoxyguanosine + triphosphate(5-)  (cytoplasm)
   Genes: Klebsiella_oxytoca_JKo3__.RAST.CDS.943
   MetaNetX MNXR69563

33. adenylate kinase (Inorganic triphosphate), EC 2.7.4.3
   AMP + triphosphate(5-) <-> ADP + Diphosphate  (cytoplasm)
   Genes: Klebsiella_oxytoca_JKo3__.RAST.CDS.1327
   MetaNetX MNXR480

34. Deoxyuridine Kinase (ATP:Deoxyuridine), EC 2.7.1.145, 2.7.1.21
   ATP + Deoxyuridine -> ADP + dUMP + H+  (cytoplasm)
   Genes: Klebsiella_oxytoca_JKo3__.RAST.CDS.3436
   Rhea 28209; KEGG R02099; MetaNetX MNXR97817

35. Thymidylate Synthase, EC 2.1.1.45
   dUMP + 5,10-Methylenetetrahydrofolate -> 7,8-Dihydrofolate + dTMP  (cytoplasm)
   Genes: Klebsiella_oxytoca_JKo3__.RAST.CDS.4770 or Klebsiella_oxytoca_JKo3__.RAST.CDS.6214
   KEGG R02101; MetaNetX MNXR104889

36. DTMP Kinase, EC 2.7.4.12, 2.7.4.13, 2.7.4.9
   ATP + dTMP -> ADP + dTDP  (cytoplasm)
   Genes: Klebsiella_oxytoca_JKo3__.RAST.CDS.2180
   Rhea 13520; KEGG R02094; MetaNetX MNXR97804

37. Nucleoside-Diphosphate Kinase (ATP:dTDP), EC 2.7.4.6
   ATP + dTDP <-> ADP + dTTP  (cytoplasm)
   Genes: Klebsiella_oxytoca_JKo3__.RAST.CDS.4390
   Rhea 27685; KEGG R02093; MetaNetX MNXR101937

38. Deoxyuridine Phosphorylase, EC 2.4.2.1, 2.4.2.2, 2.4.2.3, 2.4.2.4
   Deoxyuridine + phosphate <-> 2-Deoxy-D-ribose 1-phosphate + uracil  (cytoplasm)
   Genes: Klebsiella_oxytoca_JKo3__.RAST.CDS.2247 or Klebsiella_oxytoca_JKo3__.RAST.CDS.1384 or Klebsiella_oxytoca_JKo3__.RAST.CDS.732
   Rhea 22827; KEGG R02484; MetaNetX MNXR97818

39. guanosine-5-triphosphate,3-diphosphate diphosphatase, EC 3.6.1.40
   Guanosine 3-diphosphate 5-triphosphate + H2O -> H+ + phosphate + Guanosine 3,5-bis(diphosphate)  (cytoplasm)
   Genes: Klebsiella_oxytoca_JKo3__.RAST.CDS.140
   MetaNetX MNXR69191

40. guanosine-3,5-bis(diphosphate) 3-diphosphatase, EC 3.1.7.2
   H2O + Guanosine 3,5-bis(diphosphate) -> GDP + Diphosphate  (cytoplasm)
   Genes: Klebsiella_oxytoca_JKo3__.RAST.CDS.5690
   MetaNetX MNXR69771

41. Inosine hydrolase, EC 3.2.2.8
   H2O + Inosine -> Hypoxanthine + D-ribose  (cytoplasm)
   Genes: Klebsiella_oxytoca_JKo3__.RAST.CDS.2679 or Klebsiella_oxytoca_JKo3__.RAST.CDS.774
   MetaNetX MNXR69281

42. Nucleoside-Diphosphate Kinase (ATP:GDP), EC 2.7.4.6
   ATP + GDP <-> ADP + GTP  (cytoplasm)
   Genes: Klebsiella_oxytoca_JKo3__.RAST.CDS.4390
   Rhea 27689; KEGG R00330; MetaNetX MNXR96119

43. 5-Nucleotidase (dAMP), EC 3.1.3.5, 3.1.3.89
   dAMP(2-) + H2O -> 2-deoxyadenosine + phosphate  (cytoplasm)
   Genes: Klebsiella_oxytoca_JKo3__.RAST.CDS.1333
   Rhea 29374; KEGG R02088; MetaNetX MNXR102036

44. Deoxyadenosine Deaminase, EC 3.5.4.4
   2-deoxyadenosine + H2O + H+ -> Deoxyinosine + Ammonium  (cytoplasm)
   Genes: Klebsiella_oxytoca_JKo3__.RAST.CDS.3247
   Rhea 28193; KEGG R02556; MetaNetX MNXR97076

45. 5-Nucleotidase (AMP), EC 3.1.3.5
   AMP + H2O -> Adenosine + phosphate  (cytoplasm)
   Genes: Klebsiella_oxytoca_JKo3__.RAST.CDS.1333
   Rhea 29378; KEGG R00183; MetaNetX MNXR102037

46. 5-Nucleotidase (dGMP), EC 3.1.3.5, 3.1.3.89
   dGMP + H2O -> Deoxyguanosine + phosphate  (cytoplasm)
   Genes: Klebsiella_oxytoca_JKo3__.RAST.CDS.1333
   Rhea 29382; KEGG R01968; MetaNetX MNXR102038

47. Ribonucleoside-Diphosphate Reductase (ADP), EC 1.17.4.1
   ADP + Reduced thioredoxin -> dADP + H2O + Oxidized thioredoxin  (cytoplasm)
   Genes: Klebsiella_oxytoca_JKo3__.RAST.CDS.4158 or Klebsiella_oxytoca_JKo3__.RAST.CDS.6216 or (Klebsiella_oxytoca_JKo3__.RAST.CDS.4519 and Klebsiella_oxytoca_JKo3__.RAST.CDS.4521 and Klebsiella_oxytoca_JKo3__.RAST.CDS.4520) or Klebsiella_oxytoca_JKo3__.RAST.CDS.6217 or Klebsiella_oxytoca_JKo3__.RAST.CDS.4157
   KEGG R02017; MetaNetX MNXR104060

48. guanylate kinase (GMPdATP), EC 2.7.4.8
   dATP + GMP <-> dADP + GDP  (cytoplasm)
   Genes: Klebsiella_oxytoca_JKo3__.RAST.CDS.352 or Klebsiella_oxytoca_JKo3__.RAST.CDS.5688
   MetaNetX MNXR69139

49. Nucleoside-Diphosphate Kinase (ATP:dADP), EC 2.7.4.6
   ATP + dADP <-> ADP + dATP  (cytoplasm)
   Genes: Klebsiella_oxytoca_JKo3__.RAST.CDS.4390
   Rhea 27677; KEGG R01137; MetaNetX MNXR101940

50. ATP:AMP Phosphotransferase Ec:2.7.4.11
   ATP + dAMP(2-) <-> ADP + dADP  (cytoplasm)
   Genes: Klebsiella_oxytoca_JKo3__.RAST.CDS.1327
   MetaNetX MNXR68634

51. Ribonucleoside-Diphosphate Reductase (GDP), EC 1.17.4.1
   GDP + Reduced thioredoxin -> dGDP + H2O + Oxidized thioredoxin  (cytoplasm)
   Genes: Klebsiella_oxytoca_JKo3__.RAST.CDS.6216 or Klebsiella_oxytoca_JKo3__.RAST.CDS.4158 or (Klebsiella_oxytoca_JKo3__.RAST.CDS.4520 and Klebsiella_oxytoca_JKo3__.RAST.CDS.4521 and Klebsiella_oxytoca_JKo3__.RAST.CDS.4519) or Klebsiella_oxytoca_JKo3__.RAST.CDS.4157 or Klebsiella_oxytoca_JKo3__.RAST.CDS.6217
   KEGG R02019; MetaNetX MNXR104062

52. Ribonucleoside-Diphosphate Reductase (UDP), EC 1.17.4.1
   Reduced thioredoxin + UDP -> dUDP + H2O + Oxidized thioredoxin  (cytoplasm)
   Genes: Klebsiella_oxytoca_JKo3__.RAST.CDS.4158 or Klebsiella_oxytoca_JKo3__.RAST.CDS.6216 or (Klebsiella_oxytoca_JKo3__.RAST.CDS.4520 and Klebsiella_oxytoca_JKo3__.RAST.CDS.4521 and Klebsiella_oxytoca_JKo3__.RAST.CDS.4519) or Klebsiella_oxytoca_JKo3__.RAST.CDS.6217 or Klebsiella_oxytoca_JKo3__.RAST.CDS.4157
   KEGG R02018; MetaNetX MNXR104066

53. ribonucleoside-triphosphate reductase (ATP), EC 1.17.4.2
   ATP + Reduced thioredoxin -> dATP + H2O + Oxidized thioredoxin  (cytoplasm)
   Genes: Klebsiella_oxytoca_JKo3__.RAST.CDS.501
   KEGG R02014; MetaNetX MNXR104070

54. ribonucleoside-triphosphate reductase (GTP), EC 1.17.4.2
   GTP + Reduced thioredoxin -> dGTP + H2O + Oxidized thioredoxin  (cytoplasm)
   Genes: Klebsiella_oxytoca_JKo3__.RAST.CDS.501
   KEGG R02020; MetaNetX MNXR104073

55. Sulfate Adenylyltransferase, EC 2.7.7.4
   ATP + H+ + sulfate -> 5-adenylyl sulfate(2-) + Diphosphate  (cytoplasm)
   Genes: Klebsiella_oxytoca_JKo3__.RAST.CDS.4652 or Klebsiella_oxytoca_JKo3__.RAST.CDS.4651
   KEGG R00529; MetaNetX MNXR104240

56. Adenylyl-Sulfate Kinase, EC 2.7.1.25
   5-adenylyl sulfate(2-) + ATP -> ADP + H+ + Phosphoadenosine phosphosulfate  (cytoplasm)
   Genes: Klebsiella_oxytoca_JKo3__.RAST.CDS.4650
   Rhea 24155; KEGG R00509; MetaNetX MNXR95159

57. Thymidine Kinase (ATP:Thymidine), EC 2.7.1.145, 2.7.1.21
   ATP + Thymidine -> ADP + dTMP + H+  (cytoplasm)
   Genes: Klebsiella_oxytoca_JKo3__.RAST.CDS.3436
   KEGG R01567; MetaNetX MNXR104885

58. Adenylosuccinate Synthase, EC 6.3.4.4
   L-aspartate + GTP + IMP -> N6-(1,2-Dicarboxyethyl)-AMP + GDP + 2 H+ + phosphate  (cytoplasm)
   Genes: Klebsiella_oxytoca_JKo3__.RAST.CDS.421
   Rhea 15756; KEGG R01135; MetaNetX MNXR95495

59. ITPcytidine 5-phosphotransferase, EC 2.7.4.14
   Cytidine + ITP(3-) -> CMP + H+ + IDP(3-)  (cytoplasm)
   Genes: Klebsiella_oxytoca_JKo3__.RAST.CDS.1926
   MetaNetX MNXR73711

60. Nucleoside-Diphosphate Kinase (ATP:IDP), EC 2.7.4.6
   ATP + IDP(3-) <-> ADP + ITP(3-)  (cytoplasm)
   Genes: Klebsiella_oxytoca_JKo3__.RAST.CDS.4390
   Rhea 30350; KEGG R00722; MetaNetX MNXR101941

61. Guanylate Kinase (GMP:ATP), EC 2.7.4.8
   ATP + GMP <-> ADP + GDP  (cytoplasm)
   Genes: Klebsiella_oxytoca_JKo3__.RAST.CDS.352 or Klebsiella_oxytoca_JKo3__.RAST.CDS.5688
   Rhea 20783; KEGG R00332; MetaNetX MNXR100144

62. GMP Reductase, EC 1.7.1.7
   GMP + 2 H+ + NADPH -> IMP + NADP+ + Ammonium  (cytoplasm)
   Genes: Klebsiella_oxytoca_JKo3__.RAST.CDS.871
   Rhea 17188; KEGG R01134; MetaNetX MNXR100382

63. IMP Dehydrogenase, EC 1.1.1.205
   H2O + IMP + NAD+ -> H+ + NADH + Xanthosine 5-phosphate  (cytoplasm)
   Genes: Klebsiella_oxytoca_JKo3__.RAST.CDS.4376
   Rhea 11711; KEGG R01130; MetaNetX MNXR100830

64. GMP Synthase, EC 6.3.5.2
   ATP + L-glutamine + H2O + Xanthosine 5-phosphate -> AMP + L-glutamate + GMP + 2 H+ + Diphosphate  (cytoplasm)
   Genes: Klebsiella_oxytoca_JKo3__.RAST.CDS.4375
   Rhea 11683; KEGG R01231; MetaNetX MNXR100384

65. 5-Nucleotidase (GMP), EC 3.1.3.5
   GMP + H2O -> Guanosine + phosphate  (cytoplasm)
   Genes: Klebsiella_oxytoca_JKo3__.RAST.CDS.1333
   Rhea 27717; KEGG R01227; MetaNetX MNXR100381

66. Guanosine ribohydrolase, EC 3.2.2.1
   Guanosine + H2O -> Guanine + D-ribose  (cytoplasm)
   Genes: Klebsiella_oxytoca_JKo3__.RAST.CDS.2679 or Klebsiella_oxytoca_JKo3__.RAST.CDS.774
   MetaNetX MNXR69180

67. guanosine kinase, EC 2.7.1.73
   ATP + Guanosine -> ADP + GMP + H+  (cytoplasm)
   Genes: Klebsiella_oxytoca_JKo3__.RAST.CDS.1329
   MetaNetX MNXR2817

68. 5-Nucleotidase (XMP), EC 3.1.3.5
   H2O + Xanthosine 5-phosphate -> phosphate + xanthosine  (cytoplasm)
   Genes: Klebsiella_oxytoca_JKo3__.RAST.CDS.1333
   Rhea 28533; KEGG R02719; MetaNetX MNXR102029

69. Xanthosine hydrolase, EC 3.2.2.8
   H2O + xanthosine -> D-ribose + Xanthine  (cytoplasm)
   Genes: Klebsiella_oxytoca_JKo3__.RAST.CDS.774 or Klebsiella_oxytoca_JKo3__.RAST.CDS.2679
   MetaNetX MNXR70077

Subsystem: Nucleotide interconversion